A KEGG organism pathway
Organism: Azospira restricta (Prokaryotes > Bacteria > Betaproteobacteria > Azospira)
Genes are placed on KEGG's reference pathway by orthology. The organism may not use every step.

Genes:
* secY (IWH25_06135): preprotein translocase subunit SecY [K03076]
* secE (IWH25_05970): preprotein translocase subunit SecE [K03073]
* secG (IWH25_16020): preprotein translocase subunit SecG [K03075]
* secD (IWH25_08220): protein translocase subunit SecD [K03072]
* secF (IWH25_08215): protein translocase subunit SecF [K03074]
* yajC (IWH25_08225): preprotein translocase subunit YajC [K03210]
* yidC (IWH25_03150): membrane protein insertase YidC [K03217]
* IWH25_12235: preprotein translocase subunit SecA [K03070; EC 7.4.2.8]
* secA (IWH25_18600): preprotein translocase subunit SecA [K03070; EC 7.4.2.8]
* secB (IWH25_06995): protein-export chaperone SecB [K03071]
* ffh (IWH25_07285): signal recognition particle protein [K03106; EC 3.6.5.4]
* ffs (IWH25_09355): signal recognition particle sRNA small type [K01983]
* ftsY (IWH25_01280): signal recognition particle-docking protein FtsY [K03110]
* tatA (IWH25_18345): Sec-independent protein translocase subunit TatA [K03116]
* tatB (IWH25_18340): Sec-independent protein translocase subunit TatB [K03117]
* tatC (IWH25_18335): twin-arginine translocase subunit TatC [K03118]
* lepB (IWH25_13635): signal peptidase I [K03100; EC 3.4.21.89]
* lspA (IWH25_04640): signal peptidase II [K03101; EC 3.4.23.36]
* IWH25_17065: lipoprotein signal peptidase [K03101; EC 3.4.23.36]

The pathway described above: Protein export - Azospira restricta
KEGG pathway ares03060
Class: Genetic Information Processing > Folding, sorting and degradation
